Organism: Candidatus Neomicrothrix parvicella RN1. Proteins placed by automatic annotation (unreviewed entries).

Sub-pathway: S-adenosyl-L-methionine from L-methionine
Step 1 of 1: methionine adenosyltransferase (EC 2.5.1.6). Genes: metK (BN381_50151, R4Z240)
  L-methionine + ATP + H2O = S-adenosyl-L-methionine + phosphate + diphosphate [RHEA:21080]

Pathway: S-adenosyl-L-methionine biosynthesis (amino-acid biosynthesis) in Candidatus Neomicrothrix parvicella RN1.
